One subsystem of Mitsuaria_sp__H24L5A_SEED_model (LuisSoares/MMinte), a genome-scale metabolic model of Mitsuaria sp. H24L5A: 7 reactions and 6 genes.
The model file names no subsystems; reactions are grouped by the subsystem or pathway that their identifiers have in BiGG, VMH, KEGG or MetaCyc, so a group may be only a fragment of its pathway.

- H2O + Taurochenodeoxycholate <-> Taurine + Chenodiol in the cytosol_0. chenodeoxycholoyltaurine amidohydrolase (EC 3.5.1.24, 3.5.1.74), encoded by fig|557855.3.peg.2517 or fig|557855.3.peg.4852.
- H2O + Taurocholate <-> Taurine + Cholate in the cytosol_0. Taurocholate amidohydrolase (EC 3.5.1.24), encoded by fig|557855.3.peg.2517 or fig|557855.3.peg.4852.
- H2O + Choloyl-CoA <-> CoA + 2 H+ + Cholate in the cytosol_0. choloyl-CoA hydrolase (EC 3.1.2.27), encoded by fig|557855.3.peg.1443.
- H2O + Glycocholate <-> Glycine + Cholate in the cytosol_0. Glycocholate amidohydrolase (EC 3.5.1.24), encoded by fig|557855.3.peg.2517 or fig|557855.3.peg.4852.
- H2O + Glycochenodeoxycholate <-> Glycine + Chenodiol in the cytosol_0. Glycochenodeoxycholate amidohydrolase (EC 3.5.1.24), encoded by fig|557855.3.peg.2517 or fig|557855.3.peg.4852.
- NAD + 3alpha,7alpha,12alpha,24-Tetrahydroxy-5beta-cholestanoyl-CoA <-> NADH + H+ + 3alpha,7alpha,12alpha-Trihydroxy-5beta-24-oxocholestanoyl-CoA in the cytosol_0. 3alpha 7alpha 12alpha 24 tetrahydroxy 5beta cholestanoyl CoA NAD oxidoreductase (EC 1.1.1.35), encoded by fig|557855.3.peg.1104 or fig|557855.3.peg.3667 or fig|557855.3.peg.2746.
- NAD + 3alpha,7alpha,24-Trihydroxy-5beta-cholestanoyl-CoA <-> NADH + H+ + 3alpha,7alpha-Dihydroxy-5beta-24-oxocholestanoyl-CoA in the cytosol_0. 3alpha 7alpha 24 trihydroxy 5beta cholestanoyl CoA NAD oxidoreductase (EC 1.1.1.35), encoded by fig|557855.3.peg.1104 or fig|557855.3.peg.3667 or fig|557855.3.peg.2746.

Subsystem: Primary bile acid biosynthesis